# Nitrogen metabolism - Desulfobacula toluolica
KEGG pathway dto00910
Organism: Desulfobacula toluolica (Prokaryotes > Bacteria > Thermodesulfobacteriota > Desulfobacula)
Derived from the reference map by orthology, which does not show that the pathway is active here.
Class: Metabolism > Energy metabolism

[Reactions]
Hydroxylamine => Nitrite. Hydroxylamine + H2O + 4 Ferricytochrome c <=> Nitrite + 4 Ferrocytochrome c + 5 H+ (R10164, EC 1.7.2.6). Catalysed by hydroxylamine dehydrogenase: TOL2_C02850.
Carbamoyl phosphate => Carbamate. ATP + Carbamate <=> ADP + Carbamoyl phosphate (R01395, EC 2.7.2.2). Catalysed by carbamate kinase: cpkA (TOL2_C27910).
Ammonia => L-Glutamine. ATP + L-Glutamate + Ammonia <=> ADP + Orthophosphate + L-Glutamine (R00253, EC 6.3.1.2). Catalysed by glutamine synthetase: glnA (TOL2_C15720), glnA2 (TOL2_C42790).
L-Glutamate <=> Ammonia. L-Glutamate + NAD+ + H2O <=> 2-Oxoglutarate + Ammonia + NADH + H+ (R00243, EC 1.4.1.3). Catalysed by glutamate dehydrogenase (NAD(P)+): gdhA2 (TOL2_C10070).
L-Glutamate <=> Ammonia. L-Glutamate + NADP+ + H2O <=> 2-Oxoglutarate + Ammonia + NADPH + H+ (R00248, EC 1.4.1.13, 1.4.1.3, 1.4.1.4). Catalysed by glutamate dehydrogenase (NAD(P)+): gdhA2; glutamate dehydrogenase (NADP+): gdhA (TOL2_C05430), gdhB (TOL2_C23710), gdhA3 (TOL2_C40410); glutamate synthase (NADPH) large chain: TOL2_C32300; glutamate synthase (NADPH) small chain: TOL2_C29650, gltD (TOL2_C36860).
L-Glutamine => L-Glutamate. 2 L-Glutamate + NADP+ <=> L-Glutamine + 2-Oxoglutarate + NADPH + H+ (R00114, EC 1.4.1.13). Catalysed by glutamate synthase (NADPH) large chain: TOL2_C32300; glutamate synthase (NADPH) small chain: TOL2_C29650, gltD.
CO2 => HCO3-. HCO3- + H+ <=> CO2 + H2O (R10092, EC 4.2.1.1). Catalysed by carbonic anhydrase: TOL2_C02190.
Hydroxylamine => Ammonia. Ammonia + NAD+ + H2O <=> Hydroxylamine + NADH + H+ (R00143, EC 1.7.99.1). Catalysed by hydroxylamine reductase: hcp (TOL2_C09830), hcp (TOL2_C18110), hcp2 (TOL2_C42250).
